Organism: Cucumis sativus L.
Source: MapMan bin assignment (PLAZA 5.0)

Genes assigned to this bin (1):
- CsaV3_3G006660

MapMan bin: Protein homeostasis > ubiquitin-proteasome system > ubiquitin-fold protein conjugation > Cullin-based ubiquitylation complexes > SKP1-CUL1-FBX (SCF) E3 ubiquitin ligase complexes > adaptor protein exchange factor (CAND1)
Identifier: 19.2.2.8.1.5
Parent bin: Protein homeostasis > ubiquitin-proteasome system > ubiquitin-fold protein conjugation > Cullin-based ubiquitylation complexes > SKP1-CUL1-FBX (SCF) E3 ubiquitin ligase complexes
